# Chromatin organisation > post-translational histone modification > histone lysine methylation > COMPASS histone trimethylation complex > component ASH2

Organism: Citrus clementina
Source: MapMan bin assignment (PLAZA 5.0)

Genes assigned to this bin (1):
- LOC18053069 (protein TRAUCO)

Identifier: 12.3.3.1.1
Parent bin: Chromatin organisation > post-translational histone modification > histone lysine methylation > COMPASS histone trimethylation complex
